Exopolysaccharide biosynthesis - Dyadobacter chenwenxiniae
KEGG pathway dcn00543
Organism: Dyadobacter chenwenxiniae (Prokaryotes > Bacteria > Bacteroidota > Dyadobacter)
Projected from a reference pathway through KEGG orthologs, so not all of it need apply to this organism.
Class: Metabolism > Glycan biosynthesis and metabolism

Extracellular polysaccharides or exopolysaccharides (EPS) are diverse macromolecules synthesized by microorganisms and secreted into the surrounding environment. Major parts of biofilms for bacterial communities are formed by exopolysaccharides, such as colonic acid, alginate, Psl polysaccharide, poly-N-acetyl-glucosamine and vibrio polysaccharide. Other examples of EPSs include amylovoran and stewartan in plant-pathogenic bacteria, as well as industrially used xanthan.

[Genes]
  MUK70_14785: WcaI family glycosyltransferase [K03208]
  MUK70_02460: WcaF family extracellular polysaccharide biosynthesis acetyltransferase [K03818; EC 2.3.1.-]
  MUK70_14750: putative colanic acid biosynthesis acetyltransferase [K03818; EC 2.3.1.-]
  MUK70_00950: serine acetyltransferase [K03819; EC 2.3.1.-]
  MUK70_06020: MBOAT family protein [K19294]
  MUK70_25750: MBOAT family protein [K19294]
  MUK70_02420: serine O-acetyltransferase [K00640; EC 2.3.1.30]
  MUK70_04875: serine O-acetyltransferase [K00640; EC 2.3.1.30]
  MUK70_00940: UDP-N-acetylglucosamine transferase subunit ALG14 [K25903]
  MUK70_01005: glycosyl transferase family 28 [K25904]
